UDP-alpha-D-glucuronate biosynthesis in Roseivirga echinicomitans

Class: Nucleotide-sugar biosynthesis. Proteins placed by automatic annotation (unreviewed entries).

Sub-pathway: UDP-alpha-D-glucuronate from UDP-alpha-D-glucose
Step 1 of 1: UDP-glucose 6-dehydrogenase (EC 1.1.1.22). Genes: AWN68_15155 (A0A150XVB8)
  UDP-alpha-D-glucose + 2 NAD(+) + H2O = UDP-alpha-D-glucuronate + 2 NADH + 3 H(+) [RHEA:23596]
